A KEGG organism pathway
Organism: Halarcobacter ebronensis (Prokaryotes > Bacteria > Campylobacterota > Halarcobacter)
The steps and any description are KEGG's general ones. This genome's genes are matched to them by orthology.

Interactions and regulation (reference wiring, genes placed by orthology):
AEBR_0233 [acrA]/AEBR_0337 [acrA] binds AEBR_0232 [acrB]/AEBR_0338 [acrB].
The complex of AEBR_0233 [acrA]/AEBR_0337 [acrA] + AEBR_0232 [acrB]/AEBR_0338 [acrB] binds AEBR_0336 [tolC] group (AEBR_0336 [tolC], AEBR_1593 [tolC], AEBR_1791 [tolC], AEBR_2658 [tolC], AEBR_2715 [tolC]).
lpxA activates KDO2-lipid A.

Genes:
AEBR_1280: phosphoethanolamine transferase [K03760; EC 2.7.8.43]
amiA (AEBR_0881): N-acetylmuramoyl-L-alanine amidase [K01448; EC 3.5.1.28]
htrA (AEBR_2812): periplasmic heat shock serine protease HtrA, Do family [K04771; EC 3.4.21.107]
AEBR_0233: RND family efflux system, membrane fusion protein [K03585]
AEBR_0337: RND family efflux system, membrane fusion protein [K03585]
AEBR_0232: RND family efflux system, inner membrane transporter, AcrB family [K18138]
AEBR_0338: RND family efflux system, inner membrane transporter, AcrB family [K18138]
AEBR_0336: RND family efflux system, outer membrane channel protein, TolC family [K12340]
AEBR_1593: RND family efflux system, outer membrane channel protein, TolC family [K12340]
AEBR_1791: RND family efflux system, outer membrane channel protein, TolC family [K12340]
AEBR_2658: RND family efflux system, outer membrane channel protein, TolC family [K12340]
AEBR_2715: outer membrane efflux protein, TolC family [K12340]
lpxA (AEBR_2922): UDP-N-acetylglucosamine acyltransferase [K00677; EC 2.3.1.129]

The pathway described above: Cationic antimicrobial peptide (CAMP) resistance - Halarcobacter ebronensis
KEGG pathway hebr01503
Class: Human Diseases > Drug resistance: antimicrobial
